Pathway: Tryptophan metabolism - Polaribacter litorisediminis
KEGG pathway plit00380
Organism: Polaribacter litorisediminis (Prokaryotes > Bacteria > Bacteroidota > Polaribacter)
The steps and any description are KEGG's general ones. This genome's genes are matched to them by orthology.
Class: Metabolism > Amino acid metabolism

Tryptophan metabolism, tryptophan => kynurenine => 2-aminomuconate (module M00038, complete in this genome):
1. L-Tryptophan => L-Formylkynurenine. L-Tryptophan + Oxygen <=> L-Formylkynurenine (R00678, EC 1.13.11.11). Catalysed by tryptophan 2,3-dioxygenase: K8354_13945.
2. L-Formylkynurenine => L-Kynurenine. L-Formylkynurenine + H2O <=> Formate + L-Kynurenine (R01959, EC 3.5.1.9). Catalysed by arylformamidase: K8354_12245.
3. L-Kynurenine => 3-Hydroxy-L-kynurenine. L-Kynurenine + Oxygen + NADPH + H+ <=> 3-Hydroxy-L-kynurenine + NADP+ + H2O (R01960, EC 1.14.13.9). Catalysed by kynurenine 3-monooxygenase: K8354_01540.
4. 3-Hydroxy-L-kynurenine => 3-Hydroxyanthranilate. 3-Hydroxy-L-kynurenine + H2O <=> 3-Hydroxyanthranilate + L-Alanine (R02668, EC 3.7.1.3). Catalysed by kynureninase: kynU (K8354_01535).
5. 3-Hydroxyanthranilate => 2-Amino-3-carboxymuconate semialdehyde. 3-Hydroxyanthranilate + Oxygen <=> 2-Amino-3-carboxymuconate semialdehyde (R02665, EC 1.13.11.6). Catalysed by 3-hydroxyanthranilate 3,4-dioxygenase: K8354_01565.
6. 2-Amino-3-carboxymuconate semialdehyde => 2-Aminomuconate semialdehyde. 2-Amino-3-carboxymuconate semialdehyde <=> 2-Aminomuconate semialdehyde + CO2 (R04323, EC 4.1.1.45). Catalysed by aminocarboxymuconate-semialdehyde decarboxylase: K8354_01570.
7. 2-Aminomuconate semialdehyde => 2-Aminomuconate. 2-Aminomuconate semialdehyde + NAD+ + H2O <=> 2-Aminomuconate + H+ + NADH (R03889, EC 1.2.1.32). Catalysed by aminomuconate-semialdehyde/2-hydroxymuconate-6-semialdehyde dehydrogenase: K8354_01550.

Further reactions:
3-Hydroxyanthranilate => Cinnavalininate. 2 3-Hydroxyanthranilate + 4 Oxygen <=> Cinnavalininate + 2 Superoxide + 2 Hydrogen peroxide + 2 H+ (R02670, EC 1.11.1.21). Catalysed by catalase-peroxidase: katG (K8354_06970), katG (K8354_10105).
(Indol-3-yl)acetamide => Indole-3-acetate. (Indol-3-yl)acetamide + H2O <=> Indole-3-acetate + Ammonia (R03096, EC 3.5.1.4). Catalysed by amidase: K8354_10435.
3-Indoleacetonitrile => Indole-3-acetate. 3-Indoleacetonitrile + 2 H2O <=> Indole-3-acetate + Ammonia (R03093, EC 3.5.5.1). Catalysed by nitrilase: K8354_01015.
L-Formylkynurenine => Formylanthranilate. L-Formylkynurenine + H2O <=> Formylanthranilate + L-Alanine (R03936, EC 3.7.1.3). Catalysed by kynureninase: kynU.
Formylanthranilate => Anthranilate. Formylanthranilate + H2O <=> Formate + Anthranilate (R00988, EC 3.5.1.9). Catalysed by arylformamidase: K8354_12245.
L-Kynurenine => Anthranilate. L-Kynurenine + H2O <=> Anthranilate + L-Alanine (R00987, EC 3.7.1.3). Catalysed by kynureninase: kynU.
2-Oxoadipate => Glutaryl-CoA. 2-Oxoadipate + CoA + NAD+ <=> Glutaryl-CoA + CO2 + NADH + H+ (R01933, EC 1.2.1.-). Catalysed by dihydrolipoyl dehydrogenase: lpdA (K8354_10355), lpdA (K8354_13760); 2-oxoglutarate dehydrogenase E2 component (dihydrolipoamide succinyltransferase): K8354_02135, odhB (K8354_15210).
Glutaryl-CoA => Crotonoyl-CoA. Glutaryl-CoA + Electron-transferring flavoprotein <=> Crotonoyl-CoA + Reduced electron-transferring flavoprotein + CO2 (R02488, EC 1.3.8.6). Catalysed by glutaryl-CoA dehydrogenase: K8354_18385.
Acetoacetyl-CoA => Acetyl-CoA. 2 Acetyl-CoA <=> CoA + Acetoacetyl-CoA (R00238, EC 2.3.1.9). Catalysed by acetyl-CoA C-acetyltransferase: K8354_02165.
2-Aminomuconate => gamma-Oxalocrotonate. 2-Aminomuconate + H2O <=> gamma-Oxalocrotonate + Ammonia (R03887, EC 3.5.99.5). Catalysed by 2-aminomuconate deaminase: K8354_01545.
5-Hydroxy-N-formylkynurenine => 5-Hydroxykynurenine. 5-Hydroxy-N-formylkynurenine + H2O <=> 5-Hydroxykynurenine + Formate (R04911, EC 3.5.1.9). Catalysed by arylformamidase: K8354_12245.

Modules complete in this genome:
Tryptophan metabolism, tryptophan => kynurenine => 2-aminomuconate (M00038)
NAD biosynthesis, tryptophan => quinolinate => NAD (M00912)
